Pathway: Alanine, aspartate and glutamate metabolism - Streptomyces liliifuscus
KEGG pathway slf00250
Organism: Streptomyces liliifuscus (Prokaryotes > Bacteria > Actinomycetota > Streptomyces)
Projected from a reference pathway through KEGG orthologs, so not all of it need apply to this organism.
Class: Metabolism > Amino acid metabolism

[GABA (gamma-Aminobutyrate) shunt (module M00027, complete in this genome)]
1. L-Glutamate => 4-Aminobutanoate. L-Glutamate <=> 4-Aminobutanoate + CO2 (R00261, EC 4.1.1.15). Catalysed by glutamate decarboxylase: JEQ17_25980.
2. 4-Aminobutanoate <=> Succinate semialdehyde. 4-Aminobutanoate + 2-Oxoglutarate <=> Succinate semialdehyde + L-Glutamate (R01648, EC 2.6.1.19). Catalysed by 4-aminobutyrate aminotransferase: JEQ17_05215, JEQ17_10780; 4-aminobutyrate aminotransferase / (S)-3-amino-2-methylpropionate transaminase / 5-aminovalerate transaminase: gabT (JEQ17_14065).
3. Succinate semialdehyde => Succinate. Succinate semialdehyde + NAD+ + H2O <=> Succinate + NADH + H+ (R00713, EC 1.2.1.16). Catalysed by succinate-semialdehyde dehydrogenase / glutarate-semialdehyde dehydrogenase: JEQ17_00680, JEQ17_05205, JEQ17_18880, JEQ17_43610. Alternatively: Succinate semialdehyde + NADP+ + H2O <=> Succinate + NADPH + H+ (R00714, EC 1.2.1.16, 1.2.1.79). Catalysed by succinate-semialdehyde dehydrogenase / glutarate-semialdehyde dehydrogenase: JEQ17_00680, JEQ17_05205, JEQ17_18880, JEQ17_43610.

[Further reactions]
* L-Glutamate <=> Ammonia + 2-Oxoglutarate. L-Glutamate + NAD+ + H2O <=> 2-Oxoglutarate + Ammonia + NADH + H+ (R00243, EC 1.4.1.2, 1.4.1.3). Catalysed by glutamate dehydrogenase (NAD(P)+): JEQ17_08625; glutamate dehydrogenase: JEQ17_28535.
* L-Glutamate <=> Ammonia + 2-Oxoglutarate. L-Glutamate + NADP+ + H2O <=> 2-Oxoglutarate + Ammonia + NADPH + H+ (R00248, EC 1.4.1.13, 1.4.1.3). Catalysed by glutamate dehydrogenase (NAD(P)+): JEQ17_08625; glutamate synthase (NADPH) large chain: gltB (JEQ17_34350); glutamate synthase (NADPH) small chain: JEQ17_34355, JEQ17_34820.
* L-Glutamine + 2-Oxoglutarate => L-Glutamate. 2 L-Glutamate + NADP+ <=> L-Glutamine + 2-Oxoglutarate + NADPH + H+ (R00114, EC 1.4.1.13). Catalysed by glutamate synthase (NADPH) large chain: gltB; glutamate synthase (NADPH) small chain: JEQ17_34355, JEQ17_34820.
* L-Glutamate => L-Glutamine. ATP + L-Glutamate + Ammonia <=> ADP + Orthophosphate + L-Glutamine (R00253, EC 6.3.1.2). Catalysed by glutamine synthetase: glnA (JEQ17_33245), JEQ17_33380, glnA (JEQ17_33435), JEQ17_37480, JEQ17_41595.
* L-Glutamine => Ammonia + L-Glutamate. L-Glutamine + H2O <=> L-Glutamate + Ammonia (R00256, EC 3.5.1.2, 6.3.5.5). Catalysed by glutaminase: JEQ17_43325; carbamoyl-phosphate synthase large subunit: carB (JEQ17_38350); carbamoyl-phosphate synthase small subunit: carA (JEQ17_38345); phosphoribosylformylglycinamidine synthase subunit PurQ / glutaminase: purQ (JEQ17_22225).
* L-Glutamine => Carbamoyl phosphate. 2 ATP + L-Glutamine + HCO3- + H2O <=> 2 ADP + Orthophosphate + L-Glutamate + Carbamoyl phosphate (R00575, EC 6.3.5.5). Catalysed by carbamoyl-phosphate synthase large subunit: carB; carbamoyl-phosphate synthase small subunit: carA.
* L-Glutamine => D-Glucosamine 6-phosphate. L-Glutamine + D-Fructose 6-phosphate <=> L-Glutamate + D-Glucosamine 6-phosphate (R00768, EC 2.6.1.16). Catalysed by glutamine---fructose-6-phosphate transaminase (isomerizing): JEQ17_16325, glmS (JEQ17_28100), glmS (JEQ17_29625).
* L-Glutamine => 5-Phosphoribosylamine. 5-Phosphoribosylamine + Diphosphate + L-Glutamate <=> L-Glutamine + 5-Phospho-alpha-D-ribose 1-diphosphate + H2O (R01072, EC 2.4.2.14). Catalysed by amidophosphoribosyltransferase: JEQ17_22195.
* (S)-1-Pyrroline-5-carboxylate <=> L-Glutamate. (S)-1-Pyrroline-5-carboxylate + NAD+ + 2 H2O <=> L-Glutamate + NADH + H+ (R00707, EC 1.2.1.88). Catalysed by 1-pyrroline-5-carboxylate dehydrogenase: pruA (JEQ17_14900).
* (S)-1-Pyrroline-5-carboxylate <=> L-Glutamate. (S)-1-Pyrroline-5-carboxylate + NADP+ + 2 H2O <=> L-Glutamate + NADPH + H+ (R00708, EC 1.2.1.88). Catalysed by 1-pyrroline-5-carboxylate dehydrogenase: pruA.
* L-Alanine <=> Pyruvate. L-Alanine + 2-Oxoglutarate <=> Pyruvate + L-Glutamate (R00258, EC 2.6.1.2). Catalysed by alanine-synthesizing transaminase: JEQ17_11030, JEQ17_17540.
* Pyruvate => L-Alanine. L-Alanine + NAD+ + H2O <=> Pyruvate + Ammonia + NADH + H+ (R00396, EC 1.4.1.1). Catalysed by alanine dehydrogenase: ald (JEQ17_36190).
* L-Aspartate <=> Oxaloacetate. L-Aspartate + 2-Oxoglutarate <=> Oxaloacetate + L-Glutamate (R00355, EC 2.6.1.1). Catalysed by aspartate aminotransferase: JEQ17_05020, JEQ17_27760, JEQ17_43620.
* L-Aspartate => Oxaloacetate. L-Aspartate + H2O + Oxygen <=> Oxaloacetate + Ammonia + Hydrogen peroxide (R00357, EC 1.4.3.16). Catalysed by L-aspartate oxidase: JEQ17_26140.
* L-Asparagine => L-Aspartate. L-Asparagine + H2O <=> L-Aspartate + Ammonia (R00485, EC 3.5.1.1). Catalysed by L-asparaginase: JEQ17_34695.
* L-Aspartate => Fumarate. L-Aspartate <=> Fumarate + Ammonia (R00490, EC 4.3.1.1). Catalysed by aspartate ammonia-lyase: aspA (JEQ17_43320).
* L-Aspartate <=> L-Asparagine. ATP + L-Aspartate + L-Glutamine + H2O <=> AMP + Diphosphate + L-Asparagine + L-Glutamate (R00578, EC 6.3.5.4). Catalysed by asparagine synthase (glutamine-hydrolysing): asnB (JEQ17_04710), asnB (JEQ17_08440), JEQ17_43725.
* L-Aspartate => N6-(1,2-Dicarboxyethyl)-AMP. GTP + IMP + L-Aspartate <=> GDP + Orthophosphate + N6-(1,2-Dicarboxyethyl)-AMP (R01135, EC 6.3.4.4). Catalysed by adenylosuccinate synthase: JEQ17_25255.
* N6-(1,2-Dicarboxyethyl)-AMP => Fumarate. N6-(1,2-Dicarboxyethyl)-AMP <=> Fumarate + AMP (R01083, EC 4.3.2.2). Catalysed by adenylosuccinate lyase: JEQ17_39560.
* L-Aspartate => N-Carbamoyl-L-aspartate. Carbamoyl phosphate + L-Aspartate <=> Orthophosphate + N-Carbamoyl-L-aspartate (R01397, EC 2.1.3.2). Catalysed by aspartate carbamoyltransferase catalytic subunit: JEQ17_38330.
* L-Aspartate => N-(L-Arginino)succinate. ATP + L-Citrulline + L-Aspartate <=> AMP + Diphosphate + N-(L-Arginino)succinate (R01954, EC 6.3.4.5). Catalysed by argininosuccinate synthase: argG (JEQ17_04775), JEQ17_37790.
* N-(L-Arginino)succinate => Fumarate. N-(L-Arginino)succinate <=> Fumarate + L-Arginine (R01086, EC 4.3.2.1). Catalysed by argininosuccinate lyase: argH (JEQ17_37795).

[Compounds on the reference map, across all species]
Ammonia; Pyruvate; L-Glutamate; 2-Oxoglutarate; Oxaloacetate; L-Alanine; Succinate; L-Aspartate; L-Glutamine; Fumarate; L-Asparagine; Citrate; Carbamoyl phosphate; Succinate semialdehyde; 4-Aminobutanoate; D-Glucosamine 6-phosphate; D-Aspartate; N-Carbamoyl-L-aspartate; 2-Oxoglutaramate; N-Acetyl-L-aspartate; 2-Oxosuccinamate; 5-Phosphoribosylamine; N-(L-Arginino)succinate; N6-(1,2-Dicarboxyethyl)-AMP; (S)-1-Pyrroline-5-carboxylate; N-Acetylaspartylglutamate; beta-Citryl-L-glutamate; N-Acetylaspartylglutamylglutamate

[Modules complete in this genome]
* GABA (gamma-Aminobutyrate) shunt (M00027)

[Related pathways]
* Glycolysis / Gluconeogenesis; Citrate cycle (TCA cycle); Arginine biosynthesis; Purine metabolism; Pyrimidine metabolism; Glycine, serine and threonine metabolism; Monobactam biosynthesis; Lysine biosynthesis; Arginine and proline metabolism; Histidine metabolism; beta-Alanine metabolism; Cyanoamino acid metabolism; D-Amino acid metabolism; Glutathione metabolism; Amino sugar and nucleotide sugar metabolism; Pyruvate metabolism; Glyoxylate and dicarboxylate metabolism; Butanoate metabolism; C5-Branched dibasic acid metabolism; Nicotinate and nicotinamide metabolism; Pantothenate and CoA biosynthesis; Porphyrin metabolism; Nitrogen metabolism
